# Chloroalkane and chloroalkene degradation - Mahella australiensis
KEGG pathway mas00625
Organism: Mahella australiensis (Prokaryotes > Bacteria > Clostridia > Mahella)
Genes are placed on KEGG's reference pathway by orthology. The organism may not use every step.
Class: Metabolism > Xenobiotics biodegradation and metabolism

Reactions:
  Chloroacetaldehyde => Chloroacetic acid. Chloroacetaldehyde + NAD+ + H2O <=> Chloroacetic acid + NADH + H+ (R05286, EC 1.2.1.3). Catalysed by aldehyde dehydrogenase (NAD+): Mahau_2111.
  trans-3-Chloro-2-propene-1-ol => trans-3-Chloroallyl aldehyde. trans-3-Chloro-2-propene-1-ol + NAD+ <=> trans-3-Chloroallyl aldehyde + NADH + H+ (R05233, EC 1.1.1.1). Catalysed by alcohol dehydrogenase: Mahau_2786; acetaldehyde dehydrogenase / alcohol dehydrogenase: acetaldehyde dehydrogenase (Mahau_2335).
  trans-3-Chloroallyl aldehyde => trans-3-Chloroacrylic acid. trans-3-Chloroallyl aldehyde + H2O <=> trans-3-Chloroacrylic acid + 2 H+ (R05237, EC 1.2.1.3). Catalysed by aldehyde dehydrogenase (NAD+): Mahau_2111.
  cis-3-Chloro-2-propene-1-ol => cis-3-Chloroallyl aldehyde. cis-3-Chloro-2-propene-1-ol + NAD+ <=> cis-3-Chloroallyl aldehyde + NADH + H+ (R05234, EC 1.1.1.1). Catalysed by alcohol dehydrogenase: Mahau_2786; acetaldehyde dehydrogenase / alcohol dehydrogenase: acetaldehyde dehydrogenase.
  cis-3-Chloroallyl aldehyde => cis-3-Chloroacrylic acid. cis-3-Chloroallyl aldehyde + H2O <=> cis-3-Chloroacrylic acid + 2 H+ (R05238, EC 1.2.1.3). Catalysed by aldehyde dehydrogenase (NAD+): Mahau_2111.
